# Vesicle trafficking > ER export trafficking > Coat protein II (COPII) coatomer machinery > coat protein recruiting > guanyl-nucleotide exchange factor (Sec12)

Organism: Durio zibethinus
Source: MapMan bin assignment (PLAZA 5.0)

Genes assigned to this bin (2):
- Duzib248G0828
- Duzib251G0427

Identifier: 22.1.1.2.2
Parent bin: Vesicle trafficking > ER export trafficking > Coat protein II (COPII) coatomer machinery > coat protein recruiting
